Transferases: transferring phosphorus-containing groups (EC 2.7) in the metabolic network rhea_ECOLI of Escherichia coli (strain K12)

- glutamate 5-kinase: ADP + L-glutamyl 5-phosphate <=> ATP + L-glutamate [generic compartment 1]. Genes: proB. EC 2.7.2.11
- glycerate 3-kinase: ADP + H(+) + (2R)-3-phosphoglycerate <=> (R)-glycerate + ATP [generic compartment 1]. Genes: glxK. EC 2.7.1.31
- glycerate 2-kinase: ADP + H(+) + (2R)-2-phosphoglycerate <=> (R)-glycerate + ATP [generic compartment 1]. Genes: garK. EC 2.7.1.165
- hydroxyethylthiazole kinase: ADP + H(+) + 4-methyl-5-(2-phosphooxyethyl)-thiazole <=> ATP + 5-(2-hydroxyethyl)-4-methylthiazole [generic compartment 1]. Genes: thiM. EC 2.7.1.50
- homoserine kinase: ADP + O-phospho-L-homoserine + H(+) <=> ATP + L-homoserine [generic compartment 1]. Genes: thrB. EC 2.7.1.39
- NAD(+) kinase: ADP + NADP(+) + H(+) <=> NAD(+) + ATP [generic compartment 1]. Genes: nadK. EC 2.7.1.23
- phosphooxymethylpyrimidine kinase: 4-amino-2-methyl-5-(diphosphooxymethyl)pyrimidine + ADP <=> 4-amino-2-methyl-5-(phosphooxymethyl)pyrimidine + ATP [generic compartment 1]. Genes: thiD. EC 2.7.4.7
- pantothenate kinase: ADP + H(+) + (R)-4'-phosphopantothenate <=> ATP + (R)-pantothenate [generic compartment 1]. Genes: coaA. EC 2.7.1.33
- pyruvate, water dikinase: AMP + 2 H(+) + phosphoenolpyruvate + phosphate <=> ATP + pyruvate + H2O [generic compartment 1]. Genes: ppsA. EC 2.7.9.2
- pyridoxal kinase: ADP + H(+) + pyridoxamine 5'-phosphate <=> ATP + pyridoxamine [generic compartment 1]. Genes: pdxK. EC 2.7.1.35
- pyridoxal kinase: ADP + pyridoxal 5'-phosphate + H(+) <=> ATP + pyridoxal [generic compartment 1]. Genes: pdxK or pdxY. EC 2.7.1.35
- pyridoxal kinase: ADP + H(+) + pyridoxine 5'-phosphate <=> ATP + pyridoxine [generic compartment 1]. Genes: pdxK. EC 2.7.1.35
- pyruvate kinase: ADP + H(+) + phosphoenolpyruvate <=> ATP + pyruvate [generic compartment 1]. Genes: pykF or pykA. EC 2.7.1.40
- shikimate kinase: ADP + 3-phosphoshikimate + H(+) <=> ATP + shikimate [generic compartment 1]. Genes: aroK or aroL. EC 2.7.1.71
- tetraacyldisaccharide 4'-kinase: ADP + H(+) + lipid IVA (E. coli) <=> ATP + lipid A disaccharide (E. coli) [generic compartment 1]. Genes: lpxK. EC 2.7.1.130
- thymidine kinase: ADP + H(+) + dTMP <=> ATP + thymidine [generic compartment 1]. Genes: tdk. EC 2.7.1.21
- thiamine kinase: ADP + H(+) + thiamine phosphate <=> ATP + thiamine [generic compartment 1]. Genes: thiK. EC 2.7.1.89
- thiamine-phosphate kinase: ADP + thiamine diphosphate <=> ATP + thiamine phosphate [generic compartment 1]. Genes: thiL. EC 2.7.4.16
- fructokinase: beta-D-fructose 6-phosphate + ADP + H(+) <=> D-fructose + ATP [generic compartment 1]. Genes: mak. EC 2.7.1.4
- pseudouridine kinase: pseudouridine + ATP <=> ADP + H(+) + psi-UMP [generic compartment 1]. Genes: psuK. EC 2.7.1.83
- fructoselysine 6-kinase: ADP + N(6)-(6-phospho-D-fructosyl)-L-lysine + H(+) <=> ATP + N(6)-(D-fructosyl)-L-lysine [generic compartment 1]. Genes: frlD. EC 2.7.1.218
- alpha-D-ribose 1-methylphosphonate 5-triphosphate synthase: alpha-D-ribose 1-methylphosphonate 5-triphosphate + adenine <=> ATP + methylphosphonate [generic compartment 1]. Genes: phnG or phnH or phnI or phnL. EC 2.7.8.37
- L-threonylcarbamoyladenylate synthase: hydrogencarbonate + ATP + L-threonine <=> diphosphate + L-threonylcarbamoyladenylate + H2O [generic compartment 1]. Genes: tsaC. EC 2.7.7.87
- sulfofructose kinase: ADP + 6-deoxy-6-sulfo-D-fructose 1-phosphate + H(+) <=> ATP + 6-deoxy-6-sulfo-D-fructose [generic compartment 1]. Genes: yihV. EC 2.7.1.184
- autoinducer-2 kinase: (S)-4,5-dihydroxypentane-2,3-dione + ATP <=> ADP + (2S)-2-hydroxy-3,4-dioxopentyl phosphate + H(+) [generic compartment 1]. Genes: lsrK. EC 2.7.1.189
- anhydro-N-acetylmuramic acid kinase: N-acetyl-beta-D-muramate 6-phosphate + ADP + H(+) <=> ATP + 1,6-anhydro-N-acetyl-beta-muramate + H2O [generic compartment 1]. Genes: anmK. EC 2.7.1.170
- 2-amino-4-hydroxy-6-hydroxymethyldihydropteridine diphosphokinase: AMP + H(+) + (7,8-dihydropterin-6-yl)methyl diphosphate <=> ATP + 6-hydroxymethyl-7,8-dihydropterin [generic compartment 1]. Genes: folK. EC 2.7.6.3
- mannose-1-phosphate guanylyltransferase: GTP + alpha-D-mannose 1-phosphate + H(+) <=> GDP-alpha-D-mannose + diphosphate [generic compartment 1]. Genes: cpsB. EC 2.7.7.13
- 6-phosphofructokinase: ADP + H(+) + D-sedoheptulose 1,7-bisphosphate <=> ATP + D-sedoheptulose 7-phosphate [generic compartment 1]. Genes: pfkA. EC 2.7.1.11
- selenide, water dikinase: selenophosphate + AMP + 2 H(+) + phosphate <=> hydrogenselenide + ATP + H2O [generic compartment 1]. Genes: selD. EC 2.7.9.3
- diguanylate cyclase: 2 GTP <=> 2 diphosphate + 3',3'-c-di-GMP [generic compartment 1]. Genes: cdgI or dgcC or dgcE or dgcF or dgcI or dgcJ or dgcM or dgcN or dgcP or dgcQ or dgcT or dgcZ or dosC. EC 2.7.7.65
- allose kinase: ADP + H(+) + D-allose 6-phosphate <=> D-allose + ATP [generic compartment 1]. Genes: alsK. EC 2.7.1.55
- D-glycero-beta-D-manno-heptose-7-phosphate kinase: ADP + D-glycero-beta-D-manno-heptose 1,7-bisphosphate + H(+) <=> ATP + D-glycero-beta-D-manno-heptose 7-phosphate [generic compartment 1]. Genes: hldE. EC 2.7.1.167
- N-acylmannosamine kinase: ADP + H(+) + aldehydo-N-acetyl-D-mannosamine 6-phosphate <=> ATP + aldehydo-N-acetyl-D-mannosamine [generic compartment 1]. Genes: nanK. EC 2.7.1.60
- carbamate kinase: hydrogencarbonate + ATP + NH4(+) <=> ADP + carbamoyl phosphate + H(+) + H2O [generic compartment 1]. Genes: ALLK_ECOLI. EC 2.7.2.2
- 4-(cytidine 5'-diphospho)-2-C-methyl-D-erythritol kinase: ADP + 4-CDP-2-C-methyl-D-erythritol 2-phosphate + H(+) <=> ATP + 4-CDP-2-C-methyl-D-erythritol [generic compartment 1]. Genes: ispE. EC 2.7.1.148
- 2-C-methyl-D-erythritol 4-phosphate cytidylyltransferase: CTP + H(+) + 2-C-methyl-D-erythritol 4-phosphate <=> diphosphate + 4-CDP-2-C-methyl-D-erythritol [generic compartment 1]. Genes: ispD. EC 2.7.7.60
- ADP + H(+) + 1-deoxy-D-xylulose 5-phosphate <=> 1-deoxy-D-xylulose + ATP [generic compartment 1]. Genes: xylB. EC 2.7.1, 2.7.1.-
- diacylglycerol kinase (ATP): a 1,2-diacyl-sn-glycerol + ATP <=> ADP + a 1,2-diacyl-sn-glycero-3-phosphate [generic compartment 1]. Genes: dgkA. EC 2.7.1.107
- L-tyrosyl-[protein] + ATP <=> rheaG:10137 + ADP [generic compartment 1]. Genes: etk or wzc. EC 2.7.12.2, 2.7.10.2, 2.7.12.1, 2.7.10.1
- polynucleotide adenylyltransferase: RNA(n) + ATP <=> diphosphate + RNA(n)-3'-adenine ribonucleotide [generic compartment 1]. Genes: pcnB. EC 2.7.7.19
- holo-[acyl-carrier-protein] synthase: holo-[ACP] + adenosine 3',5'-bisphosphate <=> apo-[ACP] + CoA [generic compartment 1]. Genes: acpS or acpT. EC 2.7.8.7
- [protein-PII] uridylyltransferase: [protein-PII]-L-tyrosine + UTP <=> [protein-PII]-uridylyl-L-tyrosine + diphosphate [generic compartment 1]. Genes: glnD. EC 2.7.7.59
- CCA tRNA nucleotidyltransferase: a tRNA precursor + 2 CTP + ATP <=> a tRNA with a 3' CCA end + 3 diphosphate [generic compartment 1]. Genes: cca. EC 2.7.7.72
- phosphatidate cytidylyltransferase: CTP + a 1,2-diacyl-sn-glycero-3-phosphate <=> diphosphate + a CDP-1,2-diacyl-sn-glycerol [generic compartment 1]. Genes: cdsA. EC 2.7.7.41
- citrate lyase holo-[acyl-carrier protein] synthase: apo-[citrate lyase ACP] + 2'-(5''-triphospho-alpha-D-ribosyl)-3'-dephospho-CoA <=> holo-[citrate lyase ACP] + diphosphate [generic compartment 1]. Genes: citX. EC 2.7.7.61
- CDP-diacylglycerol--serine O-phosphatidyltransferase: CMP + a 1,2-diacyl-sn-glycero-3-phospho-L-serine <=> a CDP-1,2-diacyl-sn-glycerol + L-serine [generic compartment 1]. Genes: pssA. EC 2.7.8.8
- non-specific serine/threonine protein kinase: O-phospho-L-seryl-[protein] + ADP <=> L-seryl-[protein] + ATP [generic compartment 1]. Genes: hipA or srkA. EC 2.7.11.1
- nucleoside-diphosphate kinase: ADP + a ribonucleoside 5'-triphosphate <=> ATP + a ribonucleoside 5'-diphosphate [generic compartment 1]. Genes: ndk. EC 2.7.4.6
- [glutamine synthetase] adenylyltransferase: [glutamine synthetase]-L-tyrosine + ATP <=> [glutamine synthetase]-O(4)-(5'-adenylyl)-L-tyrosine + diphosphate [generic compartment 1]. Genes: glnE. EC 2.7.7.42
- ATP-polyphosphate phosphotransferase: [phosphate](n+1) + ADP <=> [phosphate](n) + ATP [generic compartment 1]. Genes: ppk. EC 2.7.4.1
- DNA-directed RNA polymerase: RNA(n) + a ribonucleoside 5'-triphosphate <=> diphosphate + RNA(n+1) [generic compartment 1]. Genes: rpoA or rpoB or rpoC or rpoZ. EC 2.7.7.6
- polyribonucleotide nucleotidyltransferase: RNA(n) + a ribonucleoside 5'-diphosphate <=> RNA(n+1) + phosphate [generic compartment 1]. Genes: pnp. EC 2.7.7.8
- DNA-directed DNA polymerase: diphosphate + DNA(n+1) <=> DNA(n) + a 2'-deoxyribonucleoside 5'-triphosphate [generic compartment 1]. Genes: polA or polB or dnaE or dnaQ or dnaX or dinB or holA or holB or holC or holD or holE. EC 2.7.7.7
- 3-deoxy-manno-octulosonate cytidylyltransferase: CTP + 3-deoxy-alpha-D-manno-oct-2-ulosonate <=> diphosphate + CMP-3-deoxy-beta-D-manno-octulosonate [generic compartment 1]. Genes: kdsB. EC 2.7.7.38
- phosphoenolpyruvate--protein phosphotransferase: L-histidyl-[protein] + phosphoenolpyruvate <=> N(pros)-phospho-L-histidyl-[protein] + pyruvate [generic compartment 1]. Genes: ptsP or ptsI or fryA or ptsA. EC 2.7.3.9
- Kdo2-lipid A phosphoethanolamine 7''-transferase: a 1,2-diacyl-sn-glycero-3-phosphoethanolamine + alpha-Kdo-(2->4)-alpha-Kdo-(2->6)-lipid A (E. coli) <=> a 1,2-diacyl-sn-glycerol + 7-O-[2-aminoethoxy(hydroxy)phosphoryl]-alpha-Kdo-(2->4)-alpha-Kdo-(2->6)-lipid A [generic compartment 1]. Genes: eptB. EC 2.7.8.42
- FAD:protein FMN transferase: L-threonyl-[protein] + FAD <=> FMN-L-threonyl-[protein] + AMP [generic compartment 1]. Genes: ftp. EC 2.7.1.180
- sulfur carrier protein ThiS adenylyltransferase: [ThiS sulfur-carrier protein]-C-terminal Gly-Gly + ATP <=> [ThiS sulfur-carrier protein]-C-terminal Gly-Gly-AMP + diphosphate [generic compartment 1]. Genes: thiF. EC 2.7.7.73
- [isocitrate dehydrogenase (NADP(+))] kinase: L-seryl-[isocitrate dehydrogenase] + ATP <=> O-phospho-L-seryl-[isocitrate dehydrogenase] + ADP [generic compartment 1]. Genes: aceK. EC 2.7.11.5
- molybdopterin-synthase adenylyltransferase: [molybdopterin-synthase sulfur-carrier protein]-C-terminal Gly-Gly-AMP + diphosphate <=> [molybdopterin-synthase sulfur-carrier protein]-C-terminal Gly-Gly + ATP [generic compartment 1]. Genes: moeB. EC 2.7.7.80
- [glutamine synthetase]-adenylyl-L-tyrosine phosphorylase: [glutamine synthetase]-L-tyrosine + ADP <=> [glutamine synthetase]-O(4)-(5'-adenylyl)-L-tyrosine + phosphate [generic compartment 1]. Genes: glnE. EC 2.7.7.89
- nucleoside-diphosphate kinase: ADP + a 2'-deoxyribonucleoside 5'-triphosphate <=> ATP + a 2'-deoxyribonucleoside 5'-diphosphate [generic compartment 1]. Genes: ndk. EC 2.7.4.6
- [pyruvate, water dikinase] kinase: [pyruvate, water dikinase] + ADP <=> [pyruvate, water dikinase]-phosphate + AMP [generic compartment 1]. Genes: ppsR. EC 2.7.11.33
- non-specific serine/threonine protein kinase: L-threonyl-[protein] + ATP <=> O-phospho-L-threonyl-[protein] + ADP [generic compartment 1]. Genes: hipA or srkA. EC 2.7.11.1
- Kdo2-lipid A phosphoethanolamine 7''-transferase: alpha-Kdo-(2->4)-alpha-Kdo-(2->6)-lipid IVA (E. coli) + a 1,2-diacyl-sn-glycero-3-phosphoethanolamine <=> a 1,2-diacyl-sn-glycerol + 7-O-[2-aminoethoxy(hydroxy)phosphoryl]-alpha-Kdo-(2->4)-alpha-Kdo-(2->6)-lipid IVA (E. coli) [generic compartment 1]. Genes: eptB. EC 2.7.8.42
- ([Pyruvate, water dikinase] phosphate) phosphotransferase: [pyruvate, water dikinase] + diphosphate <=> [pyruvate, water dikinase]-phosphate + phosphate [generic compartment 1]. Genes: ppsR. EC 2.7.4.28
- protein adenylyltransferase: L-tyrosyl-[protein] + ATP <=> O-(5'-adenylyl)-L-tyrosyl-[protein] + diphosphate [generic compartment 1]. Genes: fic or selO. EC 2.7.7.108
- protein adenylyltransferase: L-threonyl-[protein] + ATP <=> 3-O-(5'-adenylyl)-L-threonyl-[protein] + diphosphate [generic compartment 1]. Genes: fic or selO. EC 2.7.7.108
- carbamate kinase: hydrogencarbonate + NH4(+) <=> H(+) + carbamate + H2O [generic compartment 1]. Genes: ALLK_ECOLI. EC 2.7.2.2
- protein adenylyltransferase: 3-O-(5'-adenylyl)-L-seryl-[protein] + diphosphate <=> L-seryl-[protein] + ATP [generic compartment 1]. Genes: selO. EC 2.7.7.108
- guanylate kinase: GMP + ATP <=> GDP + ADP [generic compartment 1]. Genes: gmk. EC 2.7.4.8
- inosine kinase: GMP + ADP + H(+) <=> guanosine + ATP [generic compartment 1]. Genes: gsk. EC 2.7.1.73
- GTP diphosphokinase: GTP + ATP <=> AMP + guanosine 3'-diphosphate 5'-triphosphate [generic compartment 1]. Genes: relA or spoT. EC 2.7.6.5
- hydroxymethylpyrimidine kinase: 4-amino-2-methyl-5-(phosphooxymethyl)pyrimidine + ADP + H(+) <=> 4-amino-5-hydroxymethyl-2-methylpyrimidine + ATP [generic compartment 1]. Genes: thiD. EC 2.7.1.49
- inosine kinase: IMP + ADP + H(+) <=> inosine + ATP [generic compartment 1]. Genes: gsk. EC 2.7.1.73
- nicotinate-nucleotide adenylyltransferase: deamido-NAD(+) + diphosphate <=> nicotinate beta-D-ribonucleotide + ATP + H(+) [generic compartment 1]. Genes: nadD. EC 2.7.7.18
- ribose 1,5-bisphosphate phosphokinase: ADP + 5-phospho-alpha-D-ribose 1-diphosphate <=> ATP + alpha-D-ribose 1,5-bisphosphate [generic compartment 1]. Genes: phnN. EC 2.7.4.23
- ribosylnicotinamide kinase: beta-nicotinamide D-riboside + ATP <=> ADP + H(+) + beta-nicotinamide D-ribonucleotide [generic compartment 1]. Genes: nadR. EC 2.7.1.22
- sulfate adenylyltransferase: adenosine 5'-phosphosulfate + diphosphate <=> ATP + H(+) + sulfate [generic compartment 1]. Genes: cysD or cysN. EC 2.7.7.4
- UMP kinase: UDP + ADP <=> UMP + ATP [generic compartment 1]. Genes: pyrH. EC 2.7.4.22
- uridine/cytidine kinase: uridine + ATP <=> ADP + UMP + H(+) [generic compartment 1]. Genes: udk. EC 2.7.1.48
- ribose-phosphate diphosphokinase: alpha-D-ribofuranose 5-phosphate + ATP <=> 5-phospho-alpha-D-ribose 1-diphosphate + AMP + 3 H(+) [generic compartment 1]. Genes: prs. EC 2.7.6.1
- CDP-diacylglycerol--glycerol-3-phosphate 1-phosphatidyltransferase: CMP + a 1,2-diacyl-sn-glycero-3-phospho-(1'-sn-glycero-3'-phosphate) <=> a CDP-1,2-diacyl-sn-glycerol + sn-glycerol 3-phosphate [generic compartment 1]. Genes: pgsA. EC 2.7.8.5
- adenylyl-sulfate kinase: adenosine 5'-phosphosulfate + ATP <=> 3'-phosphoadenylyl sulfate + ADP + H(+) [generic compartment 1]. Genes: cysC. EC 2.7.1.25
- pantetheine-phosphate adenylyltransferase: 3'-dephospho-CoA + diphosphate <=> ATP + H(+) + (R)-4'-phosphopantetheine [generic compartment 1]. Genes: coaD. EC 2.7.7.3
- (d)CMP kinase: CDP + ADP <=> CMP + ATP [generic compartment 1]. Genes: cmk. EC 2.7.4.25
- dephospho-CoA kinase: 3'-dephospho-CoA + ATP <=> ADP + CoA + H(+) [generic compartment 1]. Genes: coaE. EC 2.7.1.24
- phosphoglycerate kinase: (2R)-3-phospho-glyceroyl phosphate + ADP <=> ATP + (2R)-3-phosphoglycerate [generic compartment 1]. Genes: pgk. EC 2.7.2.3
- phosphoribulokinase: D-ribulose 1,5-bisphosphate + ADP + H(+) <=> ATP + D-ribulose 5-phosphate [generic compartment 1]. Genes: prkB. EC 2.7.1.19
- glycerol kinase: ADP + sn-glycerol 3-phosphate + H(+) <=> ATP + glycerol [generic compartment 1]. Genes: glpK. EC 2.7.1.30
- gluconokinase: ADP + 6-phospho-D-gluconate + H(+) <=> D-gluconate + ATP [generic compartment 1]. Genes: gntK or idnK. EC 2.7.1.12
- molybdopterin adenylyltransferase: diphosphate + adenylyl-molybdopterin <=> molybdopterin + ATP + H(+) [generic compartment 1]. Genes: mog. EC 2.7.7.75
- UDP-N-acetylglucosamine diphosphorylase: UTP + N-acetyl-alpha-D-glucosamine 1-phosphate + H(+) <=> diphosphate + UDP-N-acetyl-alpha-D-glucosamine [generic compartment 1]. Genes: glmU. EC 2.7.7.23
- phospho-N-acetylmuramoyl-pentapeptide-transferase: UMP + di-trans,octa-cis-undecaprenyl diphospho-N-acetyl-alpha-D-muramoyl-L-alanyl-D-glutamyl-meso-2,6-diaminopimeloyl-D-alanyl-D-alanine <=> di-trans,octa-cis-undecaprenyl phosphate + UDP-N-acetyl-alpha-D-muramoyl-L-alanyl-gamma-D-glutamyl-meso-2,6-diaminopimeloyl-D-alanyl-D-alanine [generic compartment 1]. Genes: mraY. EC 2.7.8.13
- UDP-N-acetylglucosamine--undecaprenyl-phosphate N-acetylglucosaminephosphotransferase: N-acetyl-alpha-D-glucosaminyl-di-trans,octa-cis-undecaprenyl diphosphate + UMP <=> UDP-N-acetyl-alpha-D-glucosamine + di-trans,octa-cis-undecaprenyl phosphate [generic compartment 1]. Genes: wecA. EC 2.7.8.33
- Kdo2-lipid A phosphotransferase: di-trans,octa-cis-undecaprenyl diphosphate + alpha-Kdo-(2->4)-alpha-Kdo-(2->6)-lipid A (E. coli) <=> di-trans,octa-cis-undecaprenyl phosphate + (Kdo)2-lipid A 1-diphosphate [generic compartment 1]. Genes: lpxT. EC 2.7.4.29
- molybdenum cofactor guanylyltransferase: GTP + Mo-molybdopterin + H(+) <=> diphosphate + Mo-molybdopterin guanine dinucleotide [generic compartment 1]. Genes: mobA. EC 2.7.7.77
- glucose-1-phosphate thymidylyltransferase: diphosphate + dTDP-alpha-D-glucose <=> alpha-D-glucose 1-phosphate + H(+) + dTTP [generic compartment 1]. Genes: rfbA or rffH. EC 2.7.7.24
- 2-dehydro-3-deoxygluconokinase: ADP + 2-dehydro-3-deoxy-6-phospho-D-gluconate + H(+) <=> 2-dehydro-3-deoxy-D-gluconate + ATP [generic compartment 1]. Genes: kdgK. EC 2.7.1.45
- 2-dehydro-3-deoxygalactonokinase: ADP + 2-dehydro-3-deoxy-6-phospho-D-galactonate + H(+) <=> 2-dehydro-3-deoxy-D-galactonate + ATP [generic compartment 1]. Genes: dgoK. EC 2.7.1.58
- undecaprenyl-phosphate glucose phosphotransferase: UDP-alpha-D-glucose + di-trans,octa-cis-undecaprenyl phosphate <=> UMP + alpha-D-glucosyl di-trans,octa-cis-undecaprenyl diphosphate [generic compartment 1]. Genes: wcaJ. EC 2.7.8.31
- glucose-1-phosphate adenylyltransferase: diphosphate + ADP-alpha-D-glucose <=> alpha-D-glucose 1-phosphate + ATP + H(+) [generic compartment 1]. Genes: glgC. EC 2.7.7.27
- 6-phosphofructokinase: beta-D-fructose 6-phosphate + ATP <=> ADP + beta-D-fructose 1,6-bisphosphate + H(+) [generic compartment 1]. Genes: pfkB or pfkA. EC 2.7.1.11
- ribulokinase: ADP + D-ribulose 5-phosphate + H(+) <=> ATP + D-ribulose [generic compartment 1]. Genes: araB. EC 2.7.1.16
- ribulokinase: ADP + H(+) + L-ribulose 5-phosphate <=> ATP + L-ribulose [generic compartment 1]. Genes: araB. EC 2.7.1.16
- xylulokinase: ADP + D-xylulose 5-phosphate + H(+) <=> ATP + D-xylulose [generic compartment 1]. Genes: xylB. EC 2.7.1.17
- 1-phosphofructokinase: ADP + beta-D-fructose 1,6-bisphosphate + H(+) <=> beta-D-fructose 1-phosphate + ATP [generic compartment 1]. Genes: fruK. EC 2.7.1.56
- adenosylcobinamide-GDP ribazoletransferase: GMP + adenosylcobalamin 5'-phosphate + H(+) <=> alpha-ribazole 5'-phosphate + adenosylcob(III)inamide-GDP [generic compartment 1]. Genes: cobS. EC 2.7.8.26
- L-xylulokinase: ADP + L-xylulose 5-phosphate + H(+) <=> ATP + L-xylulose [generic compartment 1]. Genes: lyxK. EC 2.7.1.53
- UTP--glucose-1-phosphate uridylyltransferase: UTP + alpha-D-glucose 1-phosphate + H(+) <=> diphosphate + UDP-alpha-D-glucose [generic compartment 1]. Genes: galF or galU. EC 2.7.7.9
- UDP-glucose--hexose-1-phosphate uridylyltransferase: UDP-alpha-D-galactose + alpha-D-glucose 1-phosphate <=> UDP-alpha-D-glucose + alpha-D-galactose 1-phosphate [generic compartment 1]. Genes: galT. EC 2.7.7.12
- adenosylcobinamide-GDP ribazoletransferase: GMP + adenosylcob(III)alamin + H(+) <=> adenosylcob(III)inamide-GDP + alpha-ribazole [generic compartment 1]. Genes: cobS. EC 2.7.8.26
- L-fuculokinase: ADP + L-fuculose 1-phosphate + H(+) <=> L-fuculose + ATP [generic compartment 1]. Genes: fucK. EC 2.7.1.51
- rhamnulokinase: ADP + L-rhamnulose 1-phosphate + H(+) <=> L-rhamnulose + ATP [generic compartment 1]. Genes: rhaB. EC 2.7.1.5
- 3-dehydrotetronate 4-kinase: ADP + 3-dehydro-4-O-phospho-L-erythronate + H(+) <=> ATP + 3-dehydro-L-erythronate [generic compartment 1]. Genes: ygbK. EC 2.7.1.217
- 3-dehydrotetronate 4-kinase: ADP + 3-dehydro-4-O-phospho-D-erythronate + H(+) <=> ATP + 3-dehydro-D-erythronate [generic compartment 1]. Genes: ygbK. EC 2.7.1.217
- adenosylcobinamide kinase: GDP + adenosylcob(III)inamide phosphate + H(+) <=> GTP + adenosylcob(III)inamide [generic compartment 1]. Genes: cobU. EC 2.7.1.156
- molybdenum cofactor cytidylyltransferase: CTP + Mo-molybdopterin + H(+) <=> diphosphate + Mo-molybdopterin cytosine dinucleotide [generic compartment 1]. Genes: mocA. EC 2.7.7.76
- ribokinase: ADP + alpha-D-ribofuranose 5-phosphate <=> D-ribose + ATP + H(+) [generic compartment 1]. Genes: rbsK. EC 2.7.1.15
- N-acetylglucosamine kinase: ADP + N-acetyl-beta-D-glucosamine 6-phosphate + H(+) <=> N-acetyl-D-glucosamine + ATP [generic compartment 1]. Genes: nagK. EC 2.7.1.59
- adenosylcobinamide-phosphate guanylyltransferase: GTP + adenosylcob(III)inamide phosphate + H(+) <=> diphosphate + adenosylcob(III)inamide-GDP [generic compartment 1]. Genes: cobU. EC 2.7.7.62
- adenosylcobinamide kinase: ADP + adenosylcob(III)inamide phosphate + H(+) <=> adenosylcob(III)inamide + ATP [generic compartment 1]. Genes: cobU. EC 2.7.1.156
- uridine/cytidine kinase: CMP + ADP + H(+) <=> cytidine + ATP [generic compartment 1]. Genes: udk. EC 2.7.1.48
- glucokinase: ADP + D-glucose 6-phosphate + H(+) <=> D-glucose + ATP [generic compartment 1]. Genes: glk. EC 2.7.1.2
- D-glycero-beta-D-manno-heptose 1-phosphate adenylyltransferase: ADP-D-glycero-beta-D-manno-heptose + diphosphate <=> D-glycero-beta-D-manno-heptose 1-phosphate + ATP + H(+) [generic compartment 1]. Genes: hldE. EC 2.7.7.70
- galactokinase: ADP + alpha-D-galactose 1-phosphate + H(+) <=> alpha-D-galactose + ATP [generic compartment 1]. Genes: galK. EC 2.7.1.6
- riboflavin kinase: ADP + FMN + H(+) <=> ATP + riboflavin [generic compartment 1]. Genes: ribF. EC 2.7.1.26
- FAD synthase: diphosphate + FAD <=> FMN + ATP + 4 H(+) [generic compartment 1]. Genes: ribF. EC 2.7.7.2
- acetylglutamate kinase: ADP + N-acetyl-L-glutamyl 5-phosphate <=> ATP + N-acetyl-L-glutamate [generic compartment 1]. Genes: argB. EC 2.7.2.8
- aspartate kinase: ADP + 4-phospho-L-aspartate <=> L-aspartate + ATP [generic compartment 1]. Genes: thrA or metL or lysC. EC 2.7.2.4
- lipopolysaccharide core heptose(I) kinase: ADP + an L-alpha-D-Hep-(1->3)-4-O-phospho-L-alpha-D-Hep-(1->5)-[alpha-Kdo-(2->4)]-alpha-Kdo-(2->6)-lipid A <=> ATP + an L-alpha-D-Hep-(1->3)-L-alpha-D-Hep-(1->5)-[alpha-Kdo-(2->4)]-alpha-Kdo-(2->6)-lipid A [generic compartment 1]. Genes: waaP. EC 2.7.1.235
- lipopolysaccharide core heptose(I) kinase: ADP + L-alpha-D-Hep-(1->3)-4-O-phospho-L-alpha-D-Hep-(1->5)-[alpha-Kdo-(2->4)]-alpha-Kdo-(2->6)-lipid A (E. coli) + H(+) <=> ATP + L-alpha-D-Hep-(1->3)-L-alpha-D-Hep-(1->5)-[alpha-Kdo-(2->4)]-alpha-Kdo-(2->6)-lipid A (E. coli) [generic compartment 1]. Genes: waaP. EC 2.7.1.235
- L-xylulokinase: ADP + 3-dehydro-L-gulonate 6-phosphate + H(+) <=> ATP + 3-dehydro-L-gulonate [generic compartment 1]. Genes: lyxK. EC 2.7.1.53
- acetate kinase: ADP + acetyl phosphate <=> ATP + acetate [generic compartment 1]. Genes: ackA or eutP or eutQ or purT. EC 2.7.2.1
- adenylate kinase: 2 ADP <=> AMP + ATP [generic compartment 1]. Genes: adk. EC 2.7.4.3
- nicotinamide-nucleotide adenylyltransferase: diphosphate + NAD(+) <=> ATP + H(+) + beta-nicotinamide D-ribonucleotide [generic compartment 1]. Genes: nadR. EC 2.7.7.1
- propionate kinase: propanoate + ATP <=> ADP + propanoyl phosphate [generic compartment 1]. Genes: tdcD. EC 2.7.2.15
- (d)CMP kinase: ADP + dCDP <=> ATP + dCMP [generic compartment 1]. Genes: cmk. EC 2.7.4.25
- phosphoenolpyruvate--glycerone phosphotransferase: pyruvate + dihydroxyacetone phosphate <=> dihydroxyacetone + phosphoenolpyruvate [generic compartment 1]. Genes: dhaK or dhaL or dhaM. EC 2.7.1.121
- dTMP kinase: ADP + dTDP <=> ATP + dTMP [generic compartment 1]. Genes: tmk. EC 2.7.4.9
